L-histidine degradation into L-glutamate in Vibrio viridaestus

Class: Amino-acid degradation. Proteins placed by automatic annotation (unreviewed entries).

Sub-pathway: N-formimidoyl-L-glutamate from L-histidine
Step 1 of 3: histidine ammonia-lyase (EC 4.3.1.3). Genes: hutH (EES38_08810, A0A3N9U1H2)
  L-histidine = trans-urocanate + NH4(+) [RHEA:21232]
Step 2 of 3: urocanate hydratase (EC 4.2.1.49). Genes: hutU (EES38_08815, A0A3N9THK9)
  4-imidazolone-5-propanoate = trans-urocanate + H2O [RHEA:13101]
Step 3 of 3: imidazolonepropionase (EC 3.5.2.7). Genes: hutI (EES38_08820, A0A3N9THI9)
  4-imidazolone-5-propanoate + H2O = N-formimidoyl-L-glutamate [RHEA:23660]
